Vitamin B6 metabolism - Streptococcus australis
KEGG pathway saup00750
Organism: Streptococcus australis (Prokaryotes > Bacteria > Bacilli > Streptococcus)
Derived from the reference map by orthology, which does not show that the pathway is active here.
Class: Metabolism > Metabolism of cofactors and vitamins

## Reactions
O-Phospho-4-hydroxy-L-threonine => 4-Hydroxy-L-threonine. O-Phospho-4-hydroxy-L-threonine + H2O <=> 4-Hydroxy-L-threonine + Orthophosphate (R05086, EC 4.2.3.1). Catalysed by threonine synthase: thrC (NCTC3168_00652).
Pyridoxal => Pyridoxal phosphate. ATP + Pyridoxal <=> ADP + Pyridoxal phosphate (R00174, EC 2.7.1.35). Catalysed by pyridoxine kinase: thiD2 (NCTC3168_00411).
Pyridoxine => Pyridoxine phosphate. ATP + Pyridoxine <=> ADP + Pyridoxine phosphate (R01909, EC 2.7.1.35). Catalysed by pyridoxine kinase: thiD2.
Pyridoxamine => Pyridoxamine phosphate. ATP + Pyridoxamine <=> ADP + Pyridoxamine phosphate (R02493, EC 2.7.1.35). Catalysed by pyridoxine kinase: thiD2.
